L-alanine degradation via dehydrogenase pathway in Cellulomonas rhizosphaerae

Class: Amino-acid degradation. Proteins placed by automatic annotation (unreviewed entries).

Sub-pathway: NH(3) and pyruvate from L-alanine
Step 1 of 1: alanine dehydrogenase (EC 1.4.1.1). Genes: ald (D1825_15825, A0A413RI34)
  L-alanine + NAD(+) + H2O = pyruvate + NH4(+) + NADH + H(+) [RHEA:18405]
